Tetrahydrofolate interconversion in Acinetobacter beijerinckii CIP 110307

Class: One-carbon metabolism. Proteins placed by automatic annotation (unreviewed entries).

Member: glycine hydroxymethyltransferase (EC 2.1.2.1). Genes: glyA (F933_00754, N9EAX5)
  (6R)-5,10-methylene-5,6,7,8-tetrahydrofolate + glycine + H2O = (6S)-5,6,7,8-tetrahydrofolate + L-serine [RHEA:15481]
Member: methylenetetrahydrofolate reductase (NADH) (EC 1.5.1.54); methylenetetrahydrofolate reductase [NAD(P)H] (EC 1.5.1.20). Genes: F933_02994 (N9DZH6)
  (6S)-5-methyl-5,6,7,8-tetrahydrofolate + NAD(+) = (6R)-5,10-methylene-5,6,7,8-tetrahydrofolate + NADH + H(+) [RHEA:19821]
Member: methylenetetrahydrofolate dehydrogenase (NADP(+)) (EC 1.5.1.5); methenyltetrahydrofolate cyclohydrolase (EC 3.5.4.9). Genes: folD (F933_03248, N9DYA9)
  (6R)-5,10-methylene-5,6,7,8-tetrahydrofolate + NADP(+) = (6R)-5,10-methenyltetrahydrofolate + NADPH [RHEA:22812]
  (6R)-5,10-methenyltetrahydrofolate + H2O = (6R)-10-formyltetrahydrofolate + H(+) [RHEA:23700]
